Carbohydrate-active enzymes of one genome, by CAZy family (locus or protein name [GenBank protein]).
Glycoside Hydrolases (GH) in 100 proteins; GlycosylTransferases (GT) in 50 proteins; Polysaccharide Lyases (PL) in 6 proteins; Carbohydrate Esterases (CE) in 9 proteins; Carbohydrate-Binding Modules (CBM) in 13 proteins

GH1 (1): JH289_19055 [WDK90939.1]
GH2 (4): JH289_15645 [WDK90347.1]; JH289_07195 [WDK92631.1]; JH289_16650 [WDK90518.1]; JH289_21315 [WDK93591.1]
GH3 (8): JH289_07960 [WDK93392.1]; JH289_07330 (NagZ) [WDK92657.1]; JH289_21255 [WDK93587.1]; JH289_07155 (fragment) [WDK92624.1]; JH289_15650 [WDK90348.1]; JH289_19650 [WDK91046.1]; JH289_06315 [WDK92477.1]; JH289_09635 [WDK93058.1]
GH5 (4): JH289_00480 [WDK91470.1]; JH289_00485 [WDK91471.1]; JH289_00475 [WDK93286.1]; JH289_09650 [WDK93061.1]
GH5+CBM2 (1): JH289_03705 [WDK92021.1]
GH5+CBM63 (1): JH289_03625 [WDK92010.1]
GH6 (2): JH289_03630 [WDK93332.1]; JH289_16640 (fragment) [WDK90516.1]
GH9 (1): JH289_13045 [WDK89899.1]
GH10 (2): JH289_21325 [WDK91332.1]; JH289_21310 [WDK91330.1]
GH12 (2): JH289_04385 [WDK92141.1]; JH289_04390 [WDK92142.1]
GH13 (7): JH289_01130 (TreS) [WDK91578.1]; JH289_04480 [WDK93346.1]; JH289_17610 [WDK93531.1]; JH289_01125 [WDK91577.1]; JH289_02505 (TreY) [WDK91822.1]; JH289_13450 [WDK89965.1]; JH289_13500 [WDK89972.1]
GH15 (3): JH289_06255 [WDK92465.1]; JH289_16375 [WDK90470.1]; JH289_20675 [WDK91225.1]
GH16 (1): JH289_06845 [WDK92571.1]
GH18 (1): JH289_15635 [WDK90345.1]
GH19 (1): JH289_13515 [WDK89974.1]
GH20 (1): JH289_15640 [WDK90346.1]
GH23 (4): JH289_05740 [WDK92380.1]; JH289_13950 [WDK90050.1]; JH289_12715 [WDK89841.1]; JH289_04250 [WDK92117.1]
GH28 (2): JH289_12420 [WDK89785.1]; JH289_03990 [WDK92071.1]
GH29 (2): JH289_07160 [WDK92625.1]; JH289_15630 [WDK90344.1]
GH30 (2): JH289_06250 [WDK92464.1]; JH289_05100 [WDK92270.1]
GH31 (1): JH289_09540 [WDK93041.1]
GH33 (1): JH289_15735 [WDK90359.1]
GH35 (3): JH289_13140 [WDK89916.1]; JH289_09535 [WDK93040.1]; JH289_15665 [WDK90350.1]
GH37 (1): JH289_03660 (TreA) [WDK92014.1]
GH39 (1): JH289_20580 [WDK91206.1]
GH43 (2): JH289_21345 [WDK91335.1]; JH289_13110 [WDK93454.1]
GH43+CBM91 (3): JH289_21250 [WDK93586.1]; JH289_01205 [WDK91592.1]; JH289_06790 [WDK93373.1]
GH51 (1): JH289_06860 [WDK92574.1]
GH53 (2): JH289_07200 [WDK92632.1]; JH289_03365 [WDK91968.1]
GH67 (1): JH289_21235 [WDK93585.1]
GH73 (1): JH289_10430 (FlgJ) [WDK93199.1]
GH74 (1): JH289_09525 [WDK93038.1]
GH77 (1): JH289_02500 [WDK91821.1]
GH84 (1): JH289_10855 [WDK93274.1]
GH92 (4): JH289_00205 [WDK91424.1]; JH289_15660 [WDK90349.1]; JH289_04560 [WDK92172.1]; JH289_06270 [WDK92468.1]
GH94 (1): JH289_21105 [WDK93583.1]
GH95 (1): JH289_09545 [WDK93042.1]
GH97 (2): JH289_16655 [WDK90519.1]; JH289_13465 [WDK89968.1]
GH103 (3): JH289_03995 (MltB) [WDK92072.1]; JH289_11360 [WDK89598.1]; JH289_21530 [WDK91362.1]
GH113 (1): JH289_17965 [WDK90743.1]
GH121 (1): JH289_13115 [WDK89911.1]
GH125 (1): JH289_15655 [WDK93495.1]
GH144 (1): JH289_12105 [WDK89729.1]
GH146 (1): JH289_13090 [WDK89907.1]
GH158 (1): JH289_17660 [WDK90691.1]
GH186 (1): JH289_21460 [WDK91355.1]
GHnc (7): JH289_13555 [WDK93464.1]; JH289_18500 [WDK90838.1]; JH289_11450 [WDK89613.1]; JH289_07105 [WDK93377.1]; JH289_21905 [WDK93608.1]; JH289_05980 (MltG) [WDK92423.1]; JH289_04000 [WDK92073.1]
GT1 (2): JH289_19915 [WDK91091.1]; JH289_13300 [WDK89940.1]
GT2 (13): JH289_13310 [WDK89942.1]; JH289_15500 [WDK90320.1]; JH289_17985 [WDK90746.1]; JH289_08970 [WDK92936.1]; JH289_20705 [WDK91231.1]; JH289_18900 [WDK90910.1]; JH289_18295 [WDK90803.1]; JH289_17975 [WDK90744.1]; JH289_03735 (MdoH) [WDK92027.1]; JH289_05920 [WDK92413.1]; JH289_19850 [WDK91080.1]; JH289_09125 [WDK92966.1]; JH289_19290 [WDK90978.1]
GT2+GT2 (1): JH289_10350 [WDK93184.1]
GT2+GTnc (1): JH289_15875 [WDK90383.1]
GT4 (8): JH289_18370 [WDK90814.1]; JH289_19045 [WDK90937.1]; JH289_18350 [WDK90811.1]; JH289_09160 [WDK92972.1]; JH289_04570 [WDK92174.1]; JH289_05620 [WDK92366.1]; JH289_09155 [WDK93410.1]; JH289_13365 [WDK89951.1]
GT5 (1): JH289_02485 (GlgA) [WDK91818.1]
GT9 (1): JH289_05825 [WDK92396.1]
GT19 (1): JH289_07745 (LpxB) [WDK92729.1]
GT20 (2): JH289_16140 (GgpS) [WDK90426.1]; JH289_16380 (OtsA) [WDK90471.1]
GT25 (1): JH289_01460 [WDK91641.1]
GT26 (1): JH289_13340 [WDK89947.1]
GT28 (1): JH289_17735 (MurG) [WDK90704.1]
GT30 (1): JH289_04585 (WaaA) [WDK92177.1]
GT32 (1): JH289_13020 [WDK89894.1]
GT41 (1): JH289_05145 [WDK92279.1]
GT51 (4): JH289_17000 [WDK90582.1]; JH289_15870 (MrcB) [WDK90382.1]; JH289_15505 (MtgA) [WDK90321.1]; JH289_06090 (PbpC) [WDK93364.1]
GT70 (1): JH289_13350 [WDK89949.1]
GT94 (1): JH289_13360 [WDK89950.1]
GT119 (2): JH289_17740 (FtsW) [WDK90705.1]; JH289_03960 (RodA) [WDK92067.1]
GT121 (2): JH289_19295 [WDK90979.1]; JH289_04575 [WDK92175.1]
GTnc (3): JH289_18010 [WDK90751.1]; JH289_03540 [WDK91995.1]; JH289_04320 [WDK92129.1]
PL1 (4): JH289_18150 [WDK90775.1]; JH289_18145 (fragment) [WDK93541.1]; JH289_18155 [WDK90776.1]; JH289_15245 [WDK90276.1]
PL3 (1): JH289_06995 [WDK92599.1]
PL10 (1): JH289_01060 (PelA) [WDK91567.1]
CE4 (1): JH289_01880 (PuuE) [WDK91715.1]
CE8 (2): JH289_01055 [WDK91566.1]; JH289_12415 [WDK89784.1]
CE9 (1): JH289_04230 (NagA) [WDK92115.1]
CE11 (1): JH289_17705 [WDK90698.1]
CE12 (2): JH289_01230 [WDK91597.1]; JH289_01170 [WDK91585.1]
CE20 (2): JH289_09530 [WDK93039.1]; JH289_21240 [WDK91322.1]
CBM48+GH13 (5): JH289_01135 (GlgB) [WDK91579.1]; JH289_02495 (TreZ) [WDK91820.1]; JH289_02490 [WDK91819.1]; JH289_16515 (GlgX) [WDK90494.1]; JH289_02515 (GlgX) [WDK91824.1]
CBM50 (3): JH289_19320 [WDK90984.1]; JH289_19500 [WDK91017.1]; JH289_09310 [WDK93001.1]

The entry described above is Xanthomonas campestris pv. campestris 42-1.